Organism: Glycine max
Source: MapMan bin assignment (PLAZA 5.0)

Genes assigned to this bin (1):
- LOC100776666 (protein COFACTOR ASSEMBLY OF COMPLEX C SUBUNIT B CCB4, chloroplastic)

MapMan bin: Photosynthesis > photophosphorylation > cytochrome b6/f complex > assembly > CCB cytochrome b6 maturation system (system IV) > assembly factor (CCB4)
Identifier: 1.1.2.9.1.4
Parent bin: Photosynthesis > photophosphorylation > cytochrome b6/f complex > assembly > CCB cytochrome b6 maturation system (system IV)
